Organism: Amborella trichopoda

Inferred computationally, by protein orthology, from the curated rice pathway; names of forms and residue numbers follow that pathway's proteins.

Steps, following the curated links (steps without a link are placed after those that make their inputs):

Step 1. 18:1-16:1-MGDG->18:2-16:1-MGDG
Inputs: 18:1-16:1-MGDG
Outputs: 18:2-16:1-MGDG
Compartment: cytosol
Catalysed by: Omega-6-fatty acid desaturase, omega-6 fatty acid desaturase activity
Where:
  Omega-6-fatty acid desaturase = any of FAD2, FAD6
Next: step 2

Step 2. 18:2-16:1-MGDG->18:3-16:1-MGDG
Inputs: 18:2-16:1-MGDG
Outputs: 18:3-16:1-MGDG
Compartment: cytosol
Catalysed by: Omega-3 fatty acid desaturase, omega-3 fatty acid desaturase activity (EC 1.14.99)
Where:
  Omega-3 fatty acid desaturase = any of LOC18433434, LOC18442202
Next: step 3

Step 3. 18:3-16:1-MGDG->18:3-16:2-MGDG
Inputs: 18:3-16:1-MGDG
Outputs: 18:3-16:2-MGDG
Compartment: cytosol
Catalysed by: Omega-6-fatty acid desaturase, omega-6 fatty acid desaturase activity
Next: step 8

Step 4. 18:2-16:1-MGDG->18:2-16:2-MGDG
Inputs: 18:2-16:1-MGDG
Outputs: 18:2-16:2-MGDG
Compartment: cytosol
Catalysed by: Omega-6-fatty acid desaturase, omega-6 fatty acid desaturase activity
Next: step 9

Step 5. 18:1-16:1-MGDG->18:1-16:2-MGDG
Inputs: 18:1-16:1-MGDG
Outputs: 18:1-16:2-MGDG
Compartment: cytosol
Catalysed by: Omega-6-fatty acid desaturase, omega-6 fatty acid desaturase activity
Next: step 10, step 6

Step 6. 18:1-16:2-MGDG->18:2-16:2-MGDG
Inputs: 18:1-16:2-MGDG
Outputs: 18:2-16:2-MGDG
Compartment: cytosol
Catalysed by: Omega-6-fatty acid desaturase, omega-6 fatty acid desaturase activity
Next: step 9, step 7

Step 7. 18:2-16:2-MGDG->18:3-16:2-MGDG
Inputs: 18:2-16:2-MGDG
Outputs: 18:3-16:2-MGDG
Compartment: cytosol
Catalysed by: Omega-3 fatty acid desaturase, omega-3 fatty acid desaturase activity (EC 1.14.99)
Next: step 8

Step 8. 18:3-16:2-MGDG->18:3-16:3-MGDG
Inputs: 18:3-16:2-MGDG
Outputs: 18:3-16:3-MGDG
Compartment: cytosol
Catalysed by: Omega-3 fatty acid desaturase, omega-3 fatty acid desaturase activity (EC 1.14.99)

Step 9. 18:2-16:2-MGDG->18:2-16:3-MGDG
Inputs: 18:2-16:2-MGDG
Outputs: 18:2-16:3-MGDG
Compartment: cytosol
Catalysed by: Omega-3 fatty acid desaturase, omega-3 fatty acid desaturase activity (EC 1.14.99)
Next: step 12

Step 10. 18:1-16:2-MGDG->18:1-16:3-MGDG
Inputs: 18:1-16:2-MGDG
Outputs: 18:1-16:3-MGDG
Compartment: cytosol
Catalysed by: Omega-3 fatty acid desaturase, omega-3 fatty acid desaturase activity (EC 1.14.99)
Next: step 11

Step 11. 18:1-16:3-MGDG->18:2-16:3-MGDG
Inputs: 18:1-16:3-MGDG
Outputs: 18:2-16:3-MGDG
Compartment: cytosol
Catalysed by: Omega-6-fatty acid desaturase, omega-6 fatty acid desaturase activity
Next: step 12

Step 12. 18:2-16:3-MGDG->18:3-16:3-MGDG
Inputs: 18:2-16:3-MGDG
Outputs: 18:3-16:3-MGDG
Compartment: cytosol
Catalysed by: Omega-3 fatty acid desaturase, omega-3 fatty acid desaturase activity (EC 1.14.99)

Step 13. 18:1-16:0-MGDG->18:2-16:0-MGDG
Inputs: 18:1-16:0-MGDG
Outputs: 18:2-16:0-MGDG
Compartment: cytosol
Catalysed by: Omega-6-fatty acid desaturase, omega-6 fatty acid desaturase activity
Next: step 14

Step 14. 18:2-16:0-MGDG->18:3-16:0-MGDG
Inputs: 18:2-16:0-MGDG
Outputs: 18:3-16:0-MGDG
Compartment: cytosol
Catalysed by: Omega-3 fatty acid desaturase, omega-3 fatty acid desaturase activity (EC 1.14.99)

Step 15. 18:2-18:2-DGDG->18:3-18:2-DGDG
Inputs: 18:2-18:2-DGDG
Outputs: 18:3-18:2-DGDG
Compartment: cytosol
Catalysed by: Omega-3 fatty acid desaturase, omega-3 fatty acid desaturase activity (EC 1.14.99)
Next: step 16

Step 16. 18:3-18:2-DGDG->18:3-18:3-DGDG
Inputs: 18:3-18:2-DGDG
Outputs: 18:3-18:3-DGDG
Compartment: cytosol
Catalysed by: Omega-3 fatty acid desaturase, omega-3 fatty acid desaturase activity (EC 1.14.99)

Step 17. 18:2-18:2-DGDG->18:2-18:3-DGDG
Inputs: 18:2-18:2-DGDG
Outputs: 18:2-18:3-DGDG
Compartment: cytosol
Catalysed by: Omega-3 fatty acid desaturase, omega-3 fatty acid desaturase activity (EC 1.14.99)
Next: step 18

Step 18. 18:2-18:3-DGDG->18:3-18:3-DGDG
Inputs: 18:2-18:3-DGDG
Outputs: 18:3-18:3-DGDG
Compartment: cytosol
Catalysed by: Omega-3 fatty acid desaturase, omega-3 fatty acid desaturase activity (EC 1.14.99)

Step 19. 18:1-16:0-DGDG->18:2-16:0-DGDG
Inputs: 18:1-16:0-DGDG
Outputs: 18:2-16:0-DGDG
Compartment: cytosol
Catalysed by: Omega-6-fatty acid desaturase, omega-6 fatty acid desaturase activity
Next: step 20

Step 20. 18:2-16:0-DGDG->18:3-16:0-DGDG
Inputs: 18:2-16:0-DGDG
Outputs: 18:3-16:0-DGDG
Compartment: cytosol
Catalysed by: Omega-3 fatty acid desaturase, omega-3 fatty acid desaturase activity (EC 1.14.99)

Step 21. 18:2-18:2-MGDG->18:2-18:3-MGDG
Inputs: 18:2-18:2-MGDG
Outputs: 18:2-18:3-MGDG
Compartment: cytosol
Catalysed by: Omega-3 fatty acid desaturase, omega-3 fatty acid desaturase activity (EC 1.14.99)
Next: step 22

Step 22. 18:2-18:3-MGDG->18:3-18:3-MGDG
Inputs: 18:2-18:3-MGDG
Outputs: 18:3-18:3-MGDG
Compartment: cytosol
Catalysed by: Omega-3 fatty acid desaturase, omega-3 fatty acid desaturase activity (EC 1.14.99)

Step 23. 18:2-18:2-MGDG->18:3-18:2-MGDG
Inputs: 18:2-18:2-MGDG
Outputs: 18:3-18:2-MGDG
Compartment: cytosol
Catalysed by: Omega-3 fatty acid desaturase, omega-3 fatty acid desaturase activity (EC 1.14.99)
Next: step 24

Step 24. 18:3-18:2-MGDG->18:3-18:3-MGDG
Inputs: 18:3-18:2-MGDG
Outputs: 18:3-18:3-MGDG
Compartment: cytosol
Catalysed by: Omega-3 fatty acid desaturase, omega-3 fatty acid desaturase activity (EC 1.14.99)

Step 25. 16:0-18:2-DGDG->16:0-18:3-DGDG
Inputs: 16:0-18:2-DGDG
Outputs: 16:0-18:3-DGDG
Compartment: cytosol
Catalysed by: Omega-3 fatty acid desaturase, omega-3 fatty acid desaturase activity (EC 1.14.99)

Members (4): FAD2, FAD6, LOC18433434, LOC18442202

Name of the pathway: Glycolipid desaturation
Plant Reactome R-ATR-1119300

Parent pathway: Fatty acid and lipid metabolism